nitric oxide biosynthesis II (mammals)

Organism: Kalanchoe fedtschenkoi
Source: KfedtschenkoiCyc enzyme list, placed on PMN pathways by enzyme name (computationally predicted pathway/genome database)

Identifier: PWY-4983
Synonyms: L-citrulline-NO cycle; L-citrulline-nitric oxide cycle
Pathway class: L-arginine Degradation; Nitric Oxide Biosynthesis; L-arginine Biosynthesis
Evidence in the reference record: computational

Summary (from the reference record of this pathway):
General background: The metabolism of L-arginine comprises various pathways that overlap and interconnect with each other such as the arginine biosynthesis II (acetyl cycle), urea cycle and the citrulline-nitric oxide cycle (this pathway). Nitric oxide (NO), the main product of this cycle, has been established for some time as a unique type of biological messenger in animal cells [PMID 17513437]. Moreover, also plants have been shown to produce NO in a variety of biochemical and chemical processes. NO has been reported to play an important role in signal transduction pathways and is included in such vital physiological responses as modulation of hormonal, wounding and defense responses, and regulation of cell death [PMID 11286923] [PMID 15231269]. About the pathway: The biosynthesis of NO in both plants and animals is primarily catalyzed by nitric oxide synthase (NOS). The debate whether or not NOS exists and operates in plants is ongoing. However, a nitric oxide synthase (AtNOS1) producing NO while converting L-arginine to citrulline has been identified and partially characterized in Arabidopsis thaliana [PMID 14526079]. Nevertheless, the controversies about the enzyme [PMID 17030145] demands further investigation to shed light on biosynthesis and regulation of NO production in plants. Argininosuccinate synthetase (ASS, EC 6.3.4.5) catalyses the condensation of citrulline and aspartate to form argininosuccinate, the immediate precursor of arginine. This enzyme has not yet been identified in Arabidopsis thaliana but the presence of argininosuccinate in Arabidopsis substantiates the existence of the reaction. The final step, the reversible conversion of argininosuccinate to arginate and fumarate catalyzed by the argininosuccinate lyase has been demonstrated in Arabidopsis; the enzyme was partially purified and characterized from Arabidopsis leaves [PMID 17651442]. This enzyme, together with argininosuccinate synthetase is also constituent of the arginine biosynthesis and the urea cycle indicating the complex regulation of these pathways in plants.

Steps:
1. 2 L-arginine + 3 NADPH + H+ + 4 dioxygen => 2 L-citrulline + 2 nitric oxide + 3 NADP+ + 4 H2O (EC 1.14.13.39; NITRIC-OXIDE-SYNTHASE-RXN)
   enzyme: nitric oxide synthase, encoded by Kaladp0021s0049, Kaladp0095s0247, Kaladp0039s0654
   follows step 3
2. L-aspartate + L-citrulline + ATP => H+ + L-arginino-succinate + diphosphate + AMP (EC 6.3.4.5; ARGSUCCINSYN-RXN)
   enzyme: argininosuccinate synthase, encoded by Kaladp0011s1042
3. L-arginino-succinate => L-arginine + fumarate (EC 4.3.2.1; ARGSUCCINLYA-RXN)
   enzyme: argininosuccinate lyase, encoded by Kaladp0095s0404

Genes (5): Kaladp0021s0049, Kaladp0095s0247, Kaladp0039s0654, Kaladp0011s1042, Kaladp0095s0404
